Biotin biosynthesis in Fusarium oligoseptatum

Class: Cofactor biosynthesis. Proteins placed by automatic annotation (unreviewed entries).

Other members. Genes: CEP52_014715 (A0A428SJS4)
